Organism: Pisum sativum
Source: MapMan bin assignment (PLAZA 5.0)

Subunit A (1):
Psat6g044120

Subunit B (1):
Psat3g079040

MapMan bin: Cell cycle organisation > organellar DNA replication > DNA gyrase complex
Identifier: 13.5.3
Parent bin: Cell cycle organisation > organellar DNA replication
Child terms with annotated genes: Cell cycle organisation > organellar DNA replication > DNA gyrase complex > subunit A (1); Cell cycle organisation > organellar DNA replication > DNA gyrase complex > subunit B (1)
